Fatty acid biosynthesis in Roseisalinus antarcticus

Class: Lipid metabolism. Proteins placed by automatic annotation (unreviewed entries).

Member: enoyl-[acyl-carrier-protein] reductase (NADH) (EC 1.3.1.9). Genes: fabI_1 (ROA7023_02134, A0A1Y5SWF2), fabI_2 (ROA7023_02747, A0A1Y5TBB9)
  a 2,3-saturated acyl-[ACP] + NAD(+) = a (2E)-enoyl-[ACP] + NADH + H(+) [RHEA:10240]
Member: beta-ketoacyl-[acyl-carrier-protein] synthase III (EC 2.3.1.180). Genes: fabH_3 (ROA7023_02598, A0A1Y5T7B6)
  malonyl-[ACP] + acetyl-CoA + H(+) = 3-oxobutanoyl-[ACP] + CO2 + CoA [RHEA:12080]
Member: 3-hydroxyacyl-[acyl-carrier-protein] dehydratase (EC 4.2.1.59). Genes: fabA (ROA7023_02132, A0A1Y5SVU1)
  a (3R)-hydroxyacyl-[ACP] = a (2E)-enoyl-[ACP] + H2O [RHEA:13097]
Member: 3-oxoacyl-[acyl-carrier-protein] reductase (EC 1.1.1.100). Genes: fabG_9 (ROA7023_02458, A0A1Y5T3L9)
  a (3R)-hydroxyacyl-[ACP] + NADP(+) = a 3-oxoacyl-[ACP] + NADPH + H(+) [RHEA:17397]
Member: beta-ketoacyl-[acyl-carrier-protein] synthase I (EC 2.3.1.41); beta-ketoacyl-[acyl-carrier-protein] synthase II (EC 2.3.1.179). Genes: fabF_2 (ROA7023_02455, A0A1Y5T3K0)
  a fatty acyl-[ACP] + malonyl-[ACP] + H(+) = a 3-oxoacyl-[ACP] + holo-[ACP] + CO2 [RHEA:22836]
  (9Z)-hexadecenoyl-[ACP] + malonyl-[ACP] + H(+) = 3-oxo-(11Z)-octadecenoyl-[ACP] + holo-[ACP] + CO2 [RHEA:55040]
Other members. Genes: acpP_2 (ROA7023_02457, A0A1Y5T8B6), accB (ROA7023_04081, A0A1Y5U3L5)
